Pathway: Efferocytosis - Podarcis muralis (common wall lizard)
KEGG pathway pmua04148
Organism: Podarcis muralis (common wall lizard) (Eukaryotes > Animals > Reptiles > Squamata)
Projected from a reference pathway through KEGG orthologs, so not all of it need apply to this organism.
Class: Cellular Processes > Transport and catabolism

Interactions and regulation (reference wiring, genes placed by orthology):
Key: -> activation, -| inhibition, => induced expression, =| repressed expression, --- binding, -+- dissociation, ..> indirect effect, -/- lost interaction, ... state change.
CASP3/114585959 [CASP3] -> XKR9 group (XKR9, XKR6, XKR7, XKR4)
CASP3/114585959 [CASP3] -| ATP8A2 group (ATP8A2, ATP8A1, ATP11C, ATP11A, ATP11B)
XKR9 group --- BSG
XKR9 group ... Phosphatidylserine
Phosphatidylserine --- MFGE8; GAS6; PROS1; ADGRB1; HAVCR2; STAB1/STAB2
MFGE8 --- ITGAV
ITGAV --- ITGB3/ITGB5
ITGB3/ITGB5 --- PTK2
PTK2 phosphorylates BCAR1
BCAR1 --- CRK/CRKL/114581979 [CRK]
CRK/CRKL/114581979 [CRK] -> DOCK1 (binding/association)
DOCK1 -> RAC1
RAC1 -> ABCA1/114588678 [ABCA1]
GAS6 --- MERTK; AXL; TYRO3
MERTK -> MAPK3/MAPK1 (indirect effect)
MAPK3/MAPK1 => 114598627 [PTGS2]/114598628 [PTGS2]; ATP2A1/ATP2A3/ATP2A2 (indirect effect)
114598627 [PTGS2]/114598628 [PTGS2] -> Prostaglandin E2 (indirect effect)
Prostaglandin E2 -> PTGER2/PTGER4
PTGER2/PTGER4 -> CREB1 (indirect effect)
CREB1 => B9D2
ATP2A1/ATP2A3/ATP2A2 -| CAMK2B group (CAMK2B, CAMK2A, CAMK2G, CAMK2D) (indirect effect)
CAMK2B group phosphorylates MAPK14 group (MAPK14, MAPK13, MAPK11, MAPK12)
MAPK14 group phosphorylates MAPKAPK2
MAPKAPK2 ... ALOX5 (phosphorylation)
PROS1 --- MERTK; TYRO3
HAVCR2 -> RAC1
STAB1/STAB2 --- GULP1
GULP1 -> RAC1
ATP8A2 group --- CDC50A/CDC50B/114595870 [TMEM30]
ATP8A2 group ... Phosphatidylserine
ATP --- P2RY2 group (P2RY2, P2RY6, P2RY12, 114588751 [P2RY2], 114589575 [P2RY2], 114589788 [P2RY2])
UTP --- P2RY2 group
Sphingosine 1-phosphate --- S1PR1
S1PR1 -> NFATC2 group (NFATC2, NFATC1, NFATC3, NFATC4)
NFATC2 group => HIF1A/ARNT
HIF1A/ARNT => EPO
EPO --- EPOR
EPOR -> JAK2
JAK2 phosphorylates MAPK3/MAPK1
MAPK3/MAPK1 -> CEBPB/114599631 [CEBPB]
CEBPB/114599631 [CEBPB] => PPARG
PPARG --- RXRA
PPARG => MERTK; GAS6; MFGE8; CD36
CX3CL1 --- 114607535 [CX3CR1]
114607535 [CX3CR1] => MERTK (indirect effect)
THBS1 --- CD36
CD36 -> MAP2K1/MAP2K2 (indirect effect)
MAP2K1/MAP2K2 phosphorylates MAPK3/MAPK1
ANO6 group (ANO6, ANO3, ANO4, ANO5, ANO7, ANO9, 114602773 [ANO7]) ... Phosphatidylserine
CALR/CALR3/114599012 [CALR] --- LRP1; C1QB
C1QB --- LRP1; 114585817 [SCARF1]
LRP1 --- GULP1
114585817 [SCARF1] --- GULP1
CD47 --- 114582273 [SIRPA_B1_G] group (114582273 [SIRPA_B1_G], 114582762 [SIRPA_B1_G], 114599795 [SIRPA_B1_G], 114599951 [SIRPA_B1_G], 114599952 [SIRPA_B1_G], 114599953 [SIRPA_B1_G], 114603508 [SIRPA_B1_G])
114582273 [SIRPA_B1_G] group -> PTPN6; PTPN11/114602500 [PTPN11]; 114603488 [SIGLEC10]; PECAM1
114603488 [SIGLEC10] -> PTPN6; PTPN11/114602500 [PTPN11]
PECAM1 -> PTPN6
CD24 --- 114603488 [SIGLEC10]
PECAM1 --- PECAM1
ADAM17 group (ADAM17, ADAM10, ADAM9, 114588574 [ADAM10], 114589506 [ADAM9], 114595510 [ADAM9]) -| MERTK
MEGF11/MEGF10 --- C1QB; GULP1
RAB5A/RAB5B/RAB5C --- TGFBRAP1 group (TGFBRAP1, VPS8, VPS11, VPS16, VPS18, VPS33A)
S-Adenosyl-L-methionine -> DNMT3A/DNMT3B
DNMT3A/DNMT3B -| DUSP4 group (DUSP4, DUSP7, DUSP16, DUSP5, DUSP8, DUSP2) (indirect effect)
DUSP4 group -| MAPK3/MAPK1
NAD+ -> SIRT1
SIRT1 -> PBX1
PBX1 => IL10
SLC66A1L/SLC66A1 ... L-Arginine
VPS11 group (VPS11, VPS16, VPS18, VPS33A, VPS39, VPS41) --- RAB7A/RAB7B/114587587 [RAB7A]
114596709 [LIPA] group (114596709 [LIPA], 114596711 [LIPA], 114596806 [LIPA], 114596807 [LIPA], 114597280 [LIPA], 114597297 [LIPA], 114597298 [LIPA], 114597299 [LIPA], 114597300 [LIPA], 114599960 [LIPA]) -> NR1H3/NR1H2; PPARG
NR1H3/NR1H2 => ABCA1/114588678 [ABCA1]; B9D2
PLA2G15 -> PPARG

Genes:
UQCRFS1 (114602258): cytochrome b-c1 complex subunit Rieske, mitochondrial [K00411; EC 7.1.1.8]
ALOX5 (114601080): arachidonate 5-lipoxygenase [K00461; EC 1.13.11.34]
114596709: lysosomal acid lipase\/cholesteryl ester hydrolase-like [K01052; EC 3.1.1.13]
114596711: putative lysosomal acid lipase\/cholesteryl ester hydrolase [K01052; EC 3.1.1.13]
114596806: putative lysosomal acid lipase\/cholesteryl ester hydrolase [K01052; EC 3.1.1.13]
114596807: putative lysosomal acid lipase\/cholesteryl ester hydrolase [K01052; EC 3.1.1.13]
114597280: gastric triacylglycerol lipase-like isoform X1 [K01052; EC 3.1.1.13]
114597297: putative lysosomal acid lipase\/cholesteryl ester hydrolase [K01052; EC 3.1.1.13]
114597298: putative lysosomal acid lipase\/cholesteryl ester hydrolase [K01052; EC 3.1.1.13]
114597299: putative lysosomal acid lipase\/cholesteryl ester hydrolase [K01052; EC 3.1.1.13]
114597300: putative lysosomal acid lipase\/cholesteryl ester hydrolase [K01052; EC 3.1.1.13]
114599960: putative lysosomal acid lipase\/cholesteryl ester hydrolase [K01052; EC 3.1.1.13]
114585476: caspase-1-like isoform X1 [K01370; EC 3.4.22.36]
ARG2 (114595315): arginase-2, mitochondrial isoform X1 [K01476; EC 3.5.3.1]
ODC1 (114593789): ornithine decarboxylase [K01581; EC 4.1.1.17]
114585959: caspase-3-like [K02187; EC 3.4.22.56]
CASP3 (114604250): caspase-3 [K02187; EC 3.4.22.56]
PANX1 (114595632): pannexin-1 isoform X1 [K03443]
PROS1 (114595928): protein S [K03908]
C1QB (114602587): LOW QUALITY PROTEIN: complement C1q subcomponent subunit B [K03987]
114607535: CX3C chemokine receptor 1-like [K04192]
PTGER2 (114594491): prostaglandin E2 receptor EP2 subtype [K04259]
PTGER4 (114606236): prostaglandin E2 receptor EP4 subtype [K04261]
114588751: P2Y purinoceptor 2-like [K04269]
114589575: P2Y purinoceptor 2-like [K04269]
114589788: P2Y purinoceptor 2-like [K04269]
P2RY2 (114595547): LOW QUALITY PROTEIN: P2Y purinoceptor 2 [K04269]
P2RY6 (114595546): P2Y purinoceptor 6 [K04272]
S1PR1 (114598698): sphingosine 1-phosphate receptor 1 [K04288]
P2RY12 (114597890): P2Y purinoceptor 12 [K04298]
MAP2K1 (114584876): dual specificity mitogen-activated protein kinase kinase 1 [K04368; EC 2.7.12.2]
MAP2K2 (114588247): dual specificity mitogen-activated protein kinase kinase 2 [K04369; EC 2.7.12.2]
MAPK3 (114582021): mitogen-activated protein kinase 3 [K04371; EC 2.7.11.24]
MAPK1 (114586322): mitogen-activated protein kinase 1 [K04371; EC 2.7.11.24]
RAC1 (114584851): ras-related C3 botulinum toxin substrate 1 isoform X1 [K04392]
CASP7 (114597474): caspase-7 [K04397; EC 3.4.22.60]
114581979: C-crk adapter molecule crk [K04438]
CRK (114585132): adapter molecule crk isoform X1 [K04438]
CRKL (114586239): crk-like protein [K04438]
MAPK14 (114599205): mitogen-activated protein kinase 14 isoform X1 [K04441; EC 2.7.11.24]
MAPK13 (114599208): mitogen-activated protein kinase 13 [K04441; EC 2.7.11.24]
MAPK11 (114605047): mitogen-activated protein kinase 11 [K04441; EC 2.7.11.24]
MAPK12 (114605285): mitogen-activated protein kinase 12 [K04441; EC 2.7.11.24]
MAPKAPK2 (114599328): MAP kinase-activated protein kinase 2 isoform X1 [K04443; EC 2.7.11.1]
NFATC1 (114600809): nuclear factor of activated T-cells, cytoplasmic 1 isoform X1 [K04446]
JAK2 (114587533): LOW QUALITY PROTEIN: tyrosine-protein kinase JAK2 [K04447; EC 2.7.10.2]
DUSP4 (114587749): dual specificity protein phosphatase 4 [K04459; EC 3.1.3.16, 3.1.3.48]
DUSP7 (114591583): dual specificity protein phosphatase 7 [K04459; EC 3.1.3.16, 3.1.3.48]
DUSP16 (114596843): LOW QUALITY PROTEIN: dual specificity protein phosphatase 16 [K04459; EC 3.1.3.16, 3.1.3.48]
DUSP5 (114597493): dual specificity protein phosphatase 5 [K04459; EC 3.1.3.16, 3.1.3.48]
DUSP8 (114599344): dual specificity protein phosphatase 8 isoform X1 [K04459; EC 3.1.3.16, 3.1.3.48]
DUSP2 (114602632): dual specificity protein phosphatase 2 [K04459; EC 3.1.3.16, 3.1.3.48]
CAMK2B (114585935): calcium/calmodulin-dependent protein kinase type II subunit beta isoform X1 [K04515; EC 2.7.11.17]
CAMK2A (114591346): calcium/calmodulin-dependent protein kinase type II subunit alpha isoform X1 [K04515; EC 2.7.11.17]
CAMK2G (114597036): calcium/calmodulin-dependent protein kinase type II subunit gamma isoform X1 [K04515; EC 2.7.11.17]
CAMK2D (114604777): calcium/calmodulin-dependent protein kinase type II subunit delta isoform X1 [K04515; EC 2.7.11.17]
LRP1 (114592921): prolow-density lipoprotein receptor-related protein 1 isoform X1 [K04550]
ADGRB1 (114600208): LOW QUALITY PROTEIN: adhesion G protein-coupled receptor B1 [K04596]
SPHK2 (114582783): sphingosine kinase 2 isoform X1 [K04718; EC 2.7.1.91]
SPHK1 (114590652): sphingosine kinase 1 [K04718; EC 2.7.1.91]
EPOR (114587841): erythropoietin receptor isoform X1 [K05079]
AXL (114603311): LOW QUALITY PROTEIN: tyrosine-protein kinase receptor UFO [K05115; EC 2.7.10.1]
TYRO3 (114594174): tyrosine-protein kinase receptor TYRO3 isoform X1 [K05116; EC 2.7.10.1]
MERTK (114594792): LOW QUALITY PROTEIN: tyrosine-protein kinase Mer [K05117; EC 2.7.10.1]
EPO (114581697): erythropoietin isoform X1 [K05437]
IL10 (114599330): interleukin-10 [K05443]
GAS6 (114596440): growth arrest-specific 6 [K05464]
CX3CL1 (114601782): fractalkine [K05508]
ABCA1 (114587887): ATP-binding cassette, subfamily A (ABC1), member 1 [K05641]
114588678: ATP-binding cassette, subfamily A (ABC1), member 1 [K05641]
PTPN6 (114587712): tyrosine-protein phosphatase non-receptor type 6 isoform X1 [K05697; EC 3.1.3.48]
PTK2 (114600216): focal adhesion kinase 1 isoform X1 [K05725; EC 2.7.10.2]
BCAR1 (114601800): breast cancer anti-estrogen resistance 1 [K05726]
ATP2A1 (114581845): sarcoplasmic\/endoplasmic reticulum calcium ATPase 1 isoform X1 [K05853; EC 7.2.2.10]
ATP2A3 (114585203): sarcoplasmic\/endoplasmic reticulum calcium ATPase 3 isoform X1 [K05853; EC 7.2.2.10]
ATP2A2 (114586597): sarcoplasmic\/endoplasmic reticulum calcium ATPase 2 isoform X1 [K05853; EC 7.2.2.10]
CREB1 (114581842): cyclic AMP-responsive element-binding protein 1 [K05870]
ADAM17 (114593781): disintegrin and metalloproteinase domain-containing protein 17 isoform X1 [K06059; EC 3.4.24.86]
PLA2G15 (114601923): group XV phospholipase A2 [K06129; EC 3.1.1.5]
CD36 (114605652): platelet glycoprotein 4 isoform X1 [K06259]
CD47 (114595897): leukocyte surface antigen CD47 isoform X1 [K06266]
CD24 (114594008): signal transducer CD24 isoform X1 [K06469]
PECAM1 (114587892): platelet endothelial cell adhesion molecule isoform X1 [K06471]
ITGAV (114606136): integrin alpha-V [K06487]
ITGB3 (114581803): integrin beta-3 [K06493]
BSG (114588310): basigin isoform X1 [K06535]
114582273: HLA class II histocompatibility antigen, DP beta 1 chain-like [K06551]
114582762: H-2 class II histocompatibility antigen, E-B beta chain-like isoform X1 [K06551]
114599795: tyrosine-protein phosphatase non-receptor type substrate 1-like isoform X1 [K06551]
114599951: signal-regulatory protein beta-1-like [K06551]
114599952: signal-regulatory protein beta-1-like [K06551]
114599953: signal-regulatory protein beta-1-like [K06551]
114603508: immunoglobulin lambda-1 light chain-like [K06551]
ITGB5 (114604009): integrin beta-5 [K06588]
ADAM10 (114583918): disintegrin and metalloproteinase domain-containing protein 10 [K06704; EC 3.4.24.81]
114588574: disintegrin and metalloproteinase domain-containing protein 10-like isoform X1 [K06704; EC 3.4.24.81]
114603488: sialic acid binding Ig-like lectin 10 [K06749]
ADAM9 (114585053): disintegrin and metalloproteinase domain-containing protein 9 [K06834; EC 3.4.24.-]
114589506: disintegrin and metalloproteinase domain-containing protein 21-like [K06834; EC 3.4.24.-]
114595510: disintegrin and metalloproteinase domain-containing protein 9-like isoform X1 [K06834; EC 3.4.24.-]
114602500: tyrosine-protein phosphatase non-receptor type 11-like isoform X1 [K07293; EC 3.1.3.48]
PTPN11 (114602756): tyrosine-protein phosphatase non-receptor type 11 [K07293; EC 3.1.3.48]
SLC2A1 (114602328): MFS transporter, SP family, solute carrier family 2 (facilitated glucose transporter), member 1 [K07299]
RAB14 (114588758): ras-related protein Rab-14 [K07881]
114600155: ras-related protein Rab-19-like [K07881]
RAB5A (114607170): ras-related protein Rab-5A [K07887]
RAB5B (114587742): ras-related protein Rab-5B [K07888]
RAB5C (114582609): ras-related protein Rab-5C [K07889]
114587587: ras-related protein Rab-7a-like isoform X1 [K07897; EC 3.6.5.2]
RAB7A (114591724): ras-related protein Rab-7a [K07897; EC 3.6.5.2]
RAB7B (114599322): ras-related protein Rab-7b [K07898]
RAB17 (114582421): ras-related protein Rab-17 isoform X1 [K07909]
CALR (114587853): calreticulin [K08057]
CALR3 (114588454): calreticulin-3 [K08057]
114599012: calreticulin-like isoform X1 [K08057]
SLC16A1 (114599378): MFS transporter, MCT family, solute carrier family 16 (monocarboxylic acid transporters), member 1 [K08179]
HIF1A (114602212): hypoxia-inducible factor 1 alpha [K08268]
GPR132 (114605378): probable G-protein coupled receptor 132 [K08426]
RXRA (114588779): retinoid X receptor alpha [K08524]
PPARG (114591638): peroxisome proliferator-activated receptor gamma [K08530]
NR1H2 (114582306): liver X receptor beta [K08535]
NR1H3 (114595776): liver X receptor alpha [K08536]
CPT1C (114581588): LOW QUALITY PROTEIN: carnitine O-palmitoyltransferase 1, brain isoform [K08765; EC 2.3.1.21]
CPT1A (114600127): carnitine O-palmitoyltransferase 1, liver isoform isoform X1 [K08765; EC 2.3.1.21]
ARNT (114586114): aryl hydrocarbon receptor nuclear translocator [K09097]
PBX1 (114598609): pre-B-cell leukemia transcription factor 1 [K09355]
114599631: CCAAT/enhancer-binding protein beta-like [K10048]
CEBPB (114599635): CCAAT/enhancer-binding protein beta-like [K10048]
CH25H (114596710): cholesterol 25-hydroxylase [K10223; EC 1.14.99.38]
SIRT1 (114597181): NAD-dependent protein deacetylase sirtuin-1 [K11411; EC 2.3.1.286]
114598627: prostaglandin G\/H synthase 2-like [K11987; EC 1.14.99.1]
114598628: prostaglandin G\/H synthase 2 [K11987; EC 1.14.99.1]
SGK1 (114594162): serine/threonine-protein kinase Sgk1 isoform X1 [K13302; EC 2.7.11.1]
B9D2 (114603306): transforming growth factor beta-1 proprotein [K13375]
DOCK1 (114597381): dedicator of cytokinesis protein 1 [K13708]
ATP8A2 (114595743): phospholipid-transporting ATPase IB isoform X1 [K14802; EC 7.6.2.1]
ATP8A1 (114604758): phospholipid-transporting ATPase IA isoform X1 [K14802; EC 7.6.2.1]
THBS1 (114593635): thrombospondin-1 [K16857]
MFGE8 (114584282): lactadherin [K17253]
NFATC2 (114599646): nuclear factor of activated T-cells, cytoplasmic 2 isoform X1 [K17332]
NFATC3 (114601925): nuclear factor of activated T-cells, cytoplasmic 3 [K17333]
NFATC4 (114581902): nuclear factor of activated T-cells, cytoplasmic 4 [K17334]
DNMT3A (114594993): DNA (cytosine-5)-methyltransferase 3A isoform X1 [K17398; EC 2.1.1.37]
DNMT3B (114599848): DNA (cytosine-5)-methyltransferase 3B [K17398; EC 2.1.1.37]
STAB2 (114606017): stabilin-2 isoform X1 [K19013]
STAB1 (114591586): stabilin-1 isoform X1 [K19020]
ANO5 (114597045): anoctamin-5 [K19480]
ANO3 (114597127): anoctamin-3 [K19498]
ANO4 (114605463): anoctamin-4 [K19499]
ANO6 (114605535): anoctamin-6 [K19500]
ANO7 (114597748): anoctamin-7 [K19501]
114602773: anoctamin-7 [K19501]
ANO9 (114600264): anoctamin-9 [K19503]
CPT1B (114605362): LOW QUALITY PROTEIN: carnitine O-palmitoyltransferase 1, muscle isoform [K19523; EC 2.3.1.21]
TGFBRAP1 (114596416): transforming growth factor-beta receptor-associated protein 1 [K20177]
VPS8 (114597687): vacuolar protein sorting-associated protein 8 homolog isoform X1 [K20178]
VPS11 (114585268): vacuolar protein sorting-associated protein 11 homolog [K20179]
VPS16 (114604305): vacuolar protein sorting-associated protein 16 homolog [K20180]
VPS18 (114593980): vacuolar protein sorting-associated protein 18 homolog [K20181]
VPS33A (114586216): vacuolar protein sorting-associated protein 33A isoform X1 [K20182]
VPS39 (114594311): vam6/Vps39-like protein isoform X1 [K20183]
VPS41 (114607156): vacuolar protein sorting-associated protein 41 homolog [K20184]
HAVCR2 (114591394): hepatitis A virus cellular receptor 2 [K20414]
GULP1 (114607220): PTB domain-containing engulfment adapter protein 1 isoform X1 [K23285]
SLC66A1L (114597918): solute carrier family 66 (lysosomal lysine-arginine transporter), member 1 [K23678]
SLC66A1 (114602865): solute carrier family 66 (lysosomal lysine-arginine transporter), member 1 [K23678]
MEGF11 (114584087): multiple epidermal growth factor-like domains protein 11 isoform X1 [K24068]
MEGF10 (114606369): multiple epidermal growth factor-like domains protein 10 [K24068]
114585817: scavenger receptor class F member 1-like [K24318]
XKR6 (114594918): XK-related protein 4/6/7 [K26811]
XKR7 (114599835): XK-related protein 4/6/7 [K26811]
XKR4 (114600607): XK-related protein 4/6/7 [K26811]
XKR9 (114600524): XK-related protein 9 [K26814]
ATP11C (114589242): phospholipid-transporting ATPase IG isoform X1 [K26934; EC 7.6.2.1]
ATP11A (114596459): probable phospholipid-transporting ATPase IH isoform X1 [K26934; EC 7.6.2.1]
ATP11B (114598031): probable phospholipid-transporting ATPase IF [K26934; EC 7.6.2.1]
CDC50A (114593884): cell cycle control protein 50 [K26935]
114595870: cell cycle control protein 50 [K26935]
CDC50B (114601916): cell cycle control protein 50 [K26935]
